# Monobactam biosynthesis - Neisseria animaloris
KEGG pathway nani00261
Organism: Neisseria animaloris (Prokaryotes > Bacteria > Betaproteobacteria > Neisseria)
Genes are placed on KEGG's reference pathway by orthology. The organism may not use every step.
Class: Metabolism > Biosynthesis of other secondary metabolites

Monobactams are beta-lactam antibiotics containing a monocyclic beta-lactam nucleus, which is structurally different from penicillin and cephalosporin core structures with another fused ring. This diagram shows biosynthesis of nocardicin A, a naturally occurring monobactam, via the pentapeptide formed by condensation of L-4-hydroxyphenylglycine (L-pHPG), L-arginine and L-serine. Other naturally occurring monobactams are also shown but the biosynthetic pathway is not yet fully characterized. Sulfazecin and other 3-aminomonobactamic acid derivatives are derived from serine or threonine, and tabtoxinine-beta-lactam is a phytotoxin. Aztreonam, a synthetic monobactam originally isolated as SQ 26,180 from Chromobacterium violaceum, is the first clinically used monobactam.

Reactions
- L-Aspartate => 4-Phospho-L-aspartate. ATP + L-Aspartate <=> ADP + 4-Phospho-L-aspartate (R00480, EC 2.7.2.4). Catalysed by aspartate kinase: lysC (NCTC12227_00248).
- Sulfate => Adenylyl sulfate. ATP + Sulfate <=> Diphosphate + Adenylyl sulfate (R00529, EC 2.7.7.4). Catalysed by sulfate adenylyltransferase subunit 1: cysN (NCTC12227_00618); sulfate adenylyltransferase subunit 2: cysD (NCTC12227_00920).
- Pyruvate + L-Aspartate 4-semialdehyde => (2S,4S)-4-Hydroxy-2,3,4,5-tetrahydrodipicolinate. L-Aspartate 4-semialdehyde + Pyruvate <=> (2S,4S)-4-Hydroxy-2,3,4,5-tetrahydrodipicolinate + H2O (R10147, EC 4.3.3.7). Catalysed by 4-hydroxy-tetrahydrodipicolinate synthase: dapA (NCTC12227_00386).
- (2S,4S)-4-Hydroxy-2,3,4,5-tetrahydrodipicolinate => 2,3,4,5-Tetrahydrodipicolinate. 2,3,4,5-Tetrahydrodipicolinate + NAD+ + H2O <=> (2S,4S)-4-Hydroxy-2,3,4,5-tetrahydrodipicolinate + NADH + H+ (R04198, EC 1.17.1.8). Catalysed by 4-hydroxy-tetrahydrodipicolinate reductase: dapB (NCTC12227_01566).
- (2S,4S)-4-Hydroxy-2,3,4,5-tetrahydrodipicolinate => 2,3,4,5-Tetrahydrodipicolinate. 2,3,4,5-Tetrahydrodipicolinate + NADP+ + H2O <=> (2S,4S)-4-Hydroxy-2,3,4,5-tetrahydrodipicolinate + NADPH + H+ (R04199, EC 1.17.1.8). Catalysed by 4-hydroxy-tetrahydrodipicolinate reductase: dapB.

Other genes on the map
- asd (NCTC12227_02063): aspartate-semialdehyde dehydrogenase [K00133; EC 1.2.1.11]
